Organism: Chitinibacter bivalviorum 2T18, genome GCF_013403565.1 (Betaproteobacteria); 21 of 21 orthologous groups of one pathway present.

- RpsA, Ribosomal protein S1 (COG0539): HQ393_RS05220 (WP_246307959.1, 564 aa)
- RpsB, Ribosomal protein S2 (COG0052): HQ393_RS06250 (WP_179357972.1, 241 aa)
- RpsC, Ribosomal protein S3 (COG0092): HQ393_RS10910 (WP_179355210.1, 234 aa)
- RpsD, Ribosomal protein S4 or related protein (COG0522): HQ393_RS10820 (WP_179355197.1, 207 aa)
- RpsE, Ribosomal protein S5 (COG0098): HQ393_RS10855 (WP_179355202.1, 171 aa)
- RpsF, Ribosomal protein S6 (COG0360): HQ393_RS05335 (WP_179357804.1, 120 aa)
- RpsG, Ribosomal protein S7 (COG0049): HQ393_RS10960 (WP_157670999.1, 156 aa)
- RpsH, Ribosomal protein S8 (COG0096): HQ393_RS10870 (WP_179355204.1, 130 aa)
- RpsI, Ribosomal protein S9 (COG0103): HQ393_RS01205 (WP_179357054.1, 130 aa)
- RpsJ, Ribosomal protein S10 (COG0051): HQ393_RS10945 (WP_179355216.1, 103 aa)
- RpsK, Ribosomal protein S11 (COG0100): HQ393_RS10825 (WP_179355198.1, 130 aa)
- RpsL, Ribosomal protein S12 (COG0048): HQ393_RS10965 (WP_179355219.1, 124 aa)
- RpsM, Ribosomal protein S13 (COG0099): HQ393_RS10830 (WP_179355199.1, 120 aa)
- RpsN, Ribosomal protein S14 (COG0199): HQ393_RS10875 (WP_179355205.1, 101 aa)
- RpsO, Ribosomal protein S15P/S13E (COG0184): HQ393_RS05375 (WP_179357811.1, 89 aa)
- RpsP, Ribosomal protein S16 (COG0228): HQ393_RS10750 (WP_179355183.1, 82 aa)
- RpsQ, Ribosomal protein S17 (COG0186): HQ393_RS10895 (WP_179355208.1, 87 aa)
- RpsR, Ribosomal protein S18 (COG0238): HQ393_RS05345 (WP_157315514.1, 75 aa)
- RpsS, Ribosomal protein S19 (COG0185): HQ393_RS10920 (WP_157670839.1, 91 aa)
- RpsT, Ribosomal protein S20 (COG0268): HQ393_RS16450 (WP_179356687.1, 87 aa)
- RpsU, Ribosomal protein S21 (COG0828): HQ393_RS07955 (WP_157670867.1, 70 aa)

Pathway or system: Ribosome 30S subunit.
